# Carbohydrate metabolism > plastidial glycolysis > phosphoglycerate mutase

Organism: Phyllostachys edulis
Source: MapMan bin assignment (PLAZA 5.0)

Genes assigned to this bin (3):
- PH02Gene06472
- PH02Gene01007
- PH02Gene23963

Identifier: 3.12.6
Parent bin: Carbohydrate metabolism > plastidial glycolysis
